trehalose biosynthesis I

Organism: Chlamydomonas reinhardtii
Source: ChlamyCyc 9.0 (computationally predicted pathway/genome database)

Steps:
1. UDP-α-D-glucose + D-glucopyranose 6-phosphate => H+ + UDP + α,α-trehalose 6-phosphate (EC 2.4.1.15; TREHALOSE6PSYN-RXN)
   enzyme: trehalose-6-phosphate synthase, encoded by Cre16.g686200, Cre06.g278221, Cre16.g662350; evidence: computational
2. α,α-trehalose 6-phosphate + H2O => α,α-trehalose + phosphate (EC 3.1.3.12; TREHALOSEPHOSPHA-RXN)
   enzyme: trehalose-6-phosphate phosphatase, encoded by Cre12.g497750; evidence: computational

Genes (4): Cre16.g686200, Cre06.g278221, Cre16.g662350, Cre12.g497750

Identifier: TRESYN-PWY
Synonyms: trehalose biosynthesis
Pathway class: Trehalose Biosynthesis
Evidence: computational

Summary:
Supporting evidence for this pathway in Chlamydomonas reinhardtii: This pathway is on the list of Accept-If-Predicted Pathways (AIPP) generated for the COMET project, which includes pathways that are present widely throughout the plant kingdom. The AIPP list contains pathways that are automatically accepted if they are predicted for any plant species database. However, AIPP pathways are not automatically imported into databases if they are not predicted by the Pathologic program.

Summary from MetaCyc:

General Background

The name trehalose was introduced in 1858 to describe a main constituent of shells that are secreted by various insects on tree leaves in the middle east. These shells were often dried and used as a sweetening agent, and are believed to be related to the biblical Manna, the food supplied to the Israelites in their journey through the wilderness of Arabia. One variety of these shells, produced by the beetles Larinus maculatus and Larinus nidificans, was called "trehala manna", and the sugar extracted from it was named trehalique glucose, or trehalose [PMID 12065209]. In fact, trehalose is a disaccharide that is ubiquitous in the biosphere. It consists of two subunits of glucose bound by an α:1-1 linkage (α-D-glucopyranosyl α-D-glucopyranoside) and is thus nonreducing. Trehalose has been isolated and characterized from many prokaryotic and eukaryotic organisms, including bacteria, yeast, plants, insects and mammals [PMID 11081789] (and original references described therein). 

In addition to being nonreducing, trehalose possesses several unique properties, including high hydrophilicity, chemical stability, nonhygroscopic glass formation and no internal hydrogen bond formation. The combination of these features explains the principal role of trehalose as a stress metabolite.

In prokaryotic organisms trehalose can be used as external carbon source [PMID 7651129], a compatible solute (in cyanobacteria and photosynthetic bacteria) [PMID 8480996], a stress protector [PMID 8391102], and a structural component (part of the cord factor in mycobacteria) [PMID 8075141]. In yeast and filamentous fungi, the main roles of trehalose are as carbohydrate storage [PMID 6325857] and as a stress protector [PMID 7887593]. The enzymes for trehalose metabolism are present in higher animals, but their precise role is not well understood [PMID 11081789].

In insects, trehalose is produced from fat body glycogen and is released into the hemolymph (insect blood) where it is used in growth, development and response to environmental stress. In many insects, trehalose serves as an extracellular source of sugar via the action of trehalase, an enzyme widely distributed in insect tissues (as shown in the pathway link) (reviewed in [PMID 19725772]).

About This Pathway

The enzymes for the biosynthesis of trehalose in Escherichia coli, trehalose-6-phosphate synthase and trehalose-6-phosphate phosphatase, are encoded by the genes otsA and otsB. These genes are similar to the yeast genes TPS1 and TPS2. However, in Saccharomyces cerevisiae the two enzymes are combined into a single complex, called the trehalose synthase complex, which also includes the regulatory subunits TSL1 and TPS3 [PMID 8045430, 9837904] (note that some authors use TPS3 as a redundant name for TSL1, while others use TPS3 for a different regulatory subunit).

Under conditions of elevated osmotic strength, Escherichia coli can regulate the osmotic strength of the cytoplasm by accumulating K+ ions and several compatible solutes. The preferred osmoprotectant of Escherichia coli is glycine betaine. However, its synthesis relies on an external supply of proline, betaines, or choline. When these compounds are not available, a cell can achieve a moderate level of osmotic tolerance by accumulation of glutamate and trehalose [PMID 1825082].

Escherichia coli synthesizes and accumulates trehalose when exposed to osmotic stress [PMID 2883950] and low temperatures [PMID 12105274]. It is synthesized from UDP-glucose and glucose-6-phosphate via trehalose-6-phosphate, by the action of two enzymes, trehalose-6-phosphate synthase and trehalose-6-phosphate phosphatase. The accumulation of trehalose is regulated on two levels: the synthesis of trehalose-6-phosphate synthase is induced by osmotic stress, and the synthase itself is activated by potassium glutamate [PMID 1825082]. Expression of both genes encoding the two enzymes, otsA and otsB, is osmotically regulated. Transcription from these genes increases during osmotic stress [PMID 3131312] and cold shock [PMID 12105274] and when the cells enter stationary phase [PMID 1744047], and requires the stress sigma factor RpoS [PMID 1744047, 1310094].

Under osmotic stress, Escherichia coli overproduces trehalose, some of which is excreted to the periplasmic space. Once there, it is degraded by the periplasmic trehalase (see trehalose degradation II (cytosolic)). This process was named "a futile cycle for controlling the cytoplasmic level of trehalose" [PMID 1825082].

It should be mentioned that unusual trehalose-6-phosphate synthases have been purified from Mycobacterium smegmatis and Mycobacterium tuberculosis. These enzymes are capable of utilizing all five nucleoside diphosphate glucose derivatives (ADP-D-glucose, CDP-D-glucose, GDP-D-glucose, TDP-D-glucose and UDP-D-glucose) as glucosyl donors [PMID 8842710, 12473104].
